Pentose phosphate pathway in Methylophilales bacterium MBRS-H7

Class: Carbohydrate degradation. Proteins placed by automatic annotation (unreviewed entries).

Sub-pathway: D-ribose 5-phosphate from D-ribulose 5-phosphate (non-oxidative stage)
Step 1 of 1: ribose-5-phosphate isomerase (EC 5.3.1.6). Genes: rpiA (VI33_02945, A0A0H4J0Y1)
  aldehydo-D-ribose 5-phosphate = D-ribulose 5-phosphate [RHEA:14657]

Sub-pathway: D-glyceraldehyde 3-phosphate and beta-D-fructose 6-phosphate from D-ribose 5-phosphate and D-xylulose 5-phosphate (non-oxidative stage)
Step 2 of 3: transaldolase (EC 2.2.1.2). Genes: tal (VI33_06760, A0A0H4J430)
  D-sedoheptulose 7-phosphate + D-glyceraldehyde 3-phosphate = D-erythrose 4-phosphate + beta-D-fructose 6-phosphate [RHEA:17053]

Sub-pathway: D-ribulose 5-phosphate from D-glucose 6-phosphate (oxidative stage)
Step 1 of 3: glucose-6-phosphate dehydrogenase (NADP(+)) (EC 1.1.1.49); glucose-6-phosphate dehydrogenase [NAD(P)(+)] (EC 1.1.1.363). Genes: zwf (VI33_00925, A0A0H4J019)
  D-glucose 6-phosphate + NADP(+) = 6-phospho-D-glucono-1,5-lactone + NADPH + H(+) [RHEA:15841]
Step 2 of 3: 6-phosphogluconolactonase (EC 3.1.1.31). Genes: pgl (VI33_00915, A0A0H4J0R9)
  6-phospho-D-glucono-1,5-lactone + H2O = 6-phospho-D-gluconate + H(+) [RHEA:12556]

Not placed at a step:
Other members. Genes: VI33_00920 (A0A0H4IXU9)
